# alpha-Linolenic acid metabolism - Mycobacteroides abscessus subsp. massiliense CCUG 48898 = JCM 15300
KEGG pathway mabl00592
Organism: Mycobacteroides abscessus subsp. massiliense CCUG 48898 = JCM 15300 (Prokaryotes > Bacteria > Actinomycetota > Mycobacteroides)
The steps and any description are KEGG's general ones. This genome's genes are matched to them by orthology.
Class: Metabolism > Lipid metabolism

Reactions
- 3-Oxo-OPC8-CoA => OPC6-CoA. OPC6-CoA + Acetyl-CoA <=> CoA + 3-Oxo-OPC8-CoA (R07891, EC 2.3.1.16). Catalysed by acetyl-CoA acyltransferase: MMASJCM_0370, MMASJCM_0439, MMASJCM_0589, MMASJCM_0602, MMASJCM_0916, MMASJCM_1036, MMASJCM_1782, MMASJCM_3463.
- 3-Oxo-OPC6-CoA => OPC4-CoA. OPC4-CoA + Acetyl-CoA <=> CoA + 3-Oxo-OPC6-CoA (R07895, EC 2.3.1.16). Catalysed by acetyl-CoA acyltransferase: MMASJCM_0370, MMASJCM_0439, MMASJCM_0589, MMASJCM_0602, MMASJCM_0916, MMASJCM_1036, MMASJCM_1782, MMASJCM_3463.
- 3-Oxo-OPC4-CoA => (+)-7-Isojasmonic acid CoA. (+)-7-Isojasmonic acid CoA + Acetyl-CoA <=> CoA + 3-Oxo-OPC4-CoA (R07899, EC 2.3.1.16). Catalysed by acetyl-CoA acyltransferase: MMASJCM_0370, MMASJCM_0439, MMASJCM_0589, MMASJCM_0602, MMASJCM_0916, MMASJCM_1036, MMASJCM_1782, MMASJCM_3463.

Other genes on the map
- MMASJCM_3582: acyl-coenzyme
